MapMan bin: Cytoskeleton organisation > microtubular network > microtubule Tubulin heterodimer formation > gamma-Tubulin Ring Complex (gamma-TuRC) > component GCP4
Species: Marchantia polymorpha
Database: MapMan bin assignment (MapMan store resource 538)
Identifier: 20.1.2.1.4
Parent bin: Cytoskeleton organisation > microtubular network > microtubule Tubulin heterodimer formation > gamma-Tubulin Ring Complex (gamma-TuRC)

Genes assigned to this bin (1):
- mapoly0009s0235
